Pathway: Protein export - Parerythrobacter aurantius
KEGG pathway paui03060
Organism: Parerythrobacter aurantius (Prokaryotes > Bacteria > Alphaproteobacteria > Parerythrobacter)
Projected from a reference pathway through KEGG orthologs, so not all of it need apply to this organism.
Only part of this genome's gene assignments is listed here.
Class: Genetic Information Processing > Folding, sorting and degradation

Genes
- secA (WAB17_13135): preprotein translocase subunit SecA [K03070; EC 7.4.2.8]
- secB (WAB17_03440): preprotein translocase subunit SecB [K03071]
- secE (WAB17_08335): preprotein translocase subunit SecE [K03073]
- secF (WAB17_14150): preprotein translocase subunit SecF [K03074]
- secG (WAB17_11720): preprotein translocase subunit SecG [K03075]
- secY (WAB17_10140): preprotein translocase subunit SecY [K03076]
- lspA (WAB17_06650): signal peptidase II [K03101; EC 3.4.23.36]
- ffh (WAB17_10745): signal recognition particle subunit SRP54 [K03106; EC 3.6.5.4]
- ftsY (WAB17_13890): fused signal recognition particle receptor [K03110]
- yajC (WAB17_14160): preprotein translocase subunit YajC [K03210]
- yidC (WAB17_03595): YidC/Oxa1 family membrane protein insertase [K03217]
